Pathway: Growth hormone synthesis, secretion and action - Bos javanicus (banteng)
KEGG pathway bjv04935
Organism: Bos javanicus (banteng) (Eukaryotes > Animals > Mammals > Artiodactyla)
The steps and any description are KEGG's general ones. This genome's genes are matched to them by orthology.
Only part of this genome's gene assignments is listed here.
Class: Organismal Systems > Endocrine system

Growth hormone (GH) is a peptide hormone secreted from the anterior pituitary and plays a critical role in cell growth, development, and metabolism throughout the body. GH secretion occurs episodically and is primarily under the control of two hypothalamic neuroendocrine hormones: GH-releasing hormone (GHRH), which stimulates GH secretion, and somatostatin, which inhibits GH secretion. GHRH interacts with a G protein-coupled receptor (GHRHR) in somatotroph cells to activate the cAMP signaling pathway, which leads to increased GH mRNA transcription and release. Once released into the circulation, GH binds to cell-surface GHR in target tissues such as liver, muscle, bone, and adipose tissue. Binding leads to activation of JAK2 that in turn triggers an array of signaling cascade including Raf-MEK-ERK, PI3K-Akt, and STAT5. ERK, Akt, and STAT5 all promote growth via the synthesis and secretion of IGF-1.

Interactions and regulation (reference wiring, genes placed by orthology)
* Key: -> activation, -| inhibition, => induced expression, =| repressed expression, --- binding, -+- dissociation, ..> indirect effect, -/- lost interaction, ... state change.
* GHRH -> GHRHR
* GHRHR -> GNAS/133259478 [GNAS]
* GNAS/133259478 [GNAS] -> ADCY1 group (ADCY1, ADCY2, ADCY3, ADCY4, ADCY5, ADCY6, ADCY7, ADCY8, ADCY9)
* ADCY1 group -> 3',5'-Cyclic AMP
* 3',5'-Cyclic AMP -> PRKACB/PRKACA
* PRKACB/PRKACA -> CREB1 group (CREB1, ATF4, CREB3L1, CREB3L4, CREB3L2, CREB3L3, CREB3, CREB5, ATF6B) (phosphorylation)
* PRKACB/PRKACA -> CACNA1S/CACNA1C/CACNA1D (indirect effect)
* CREB1 group => FOS
* FOS => 133232639 [GH]
* SST -> SSTR2/SSTR3/SSTR5
* SSTR2/SSTR3/SSTR5 -> GNAI2/GNAI3/GNAI1
* GNAI2/GNAI3/GNAI1 -| ADCY1 group
* GHSR -> GNA11/133252724 [GNAQ]
* GHSR --- MRAP2
* GNA11/133252724 [GNAQ] -> PLCB3 group (PLCB3, PLCB2, PLCB1, PLCB4)
* PLCB3 group -> Diacylglycerol; D-myo-Inositol 1,4,5-trisphosphate
* Diacylglycerol -> PRKCA/PRKCB/PRKCG
* D-myo-Inositol 1,4,5-trisphosphate -> ITPR1/ITPR2
* Calcium cation -> PRKCA/PRKCB/PRKCG
* PRKCA/PRKCB/PRKCG -> CACNA1S/CACNA1C/CACNA1D
* 133232639 [GH] -> GHR
* GHR -> JAK2
* JAK2 -> PLCG1/PLCG2; SHC1 group (SHC1, SHC2, SHC3, SHC4); STAT1 group (STAT1, STAT3, STAT5A, STAT5B); IRS1/IRS4/133238687 [IRS3]; PTK2
* PLCG1/PLCG2 -> Diacylglycerol; D-myo-Inositol 1,4,5-trisphosphate
* SHC1 group -> GRB2
* GRB2 -> SOS2/SOS1
* SOS2/SOS1 -> KRAS/NRAS
* KRAS/NRAS -> RAF1
* RAF1 -> MAP2K1/MAP2K2 (phosphorylation)
* MAP2K1/MAP2K2 -> MAPK1/MAPK3 (phosphorylation)
* MAPK1/MAPK3 => IGF1; JUNB; SOCS1/SOCS2/SOCS3; FOS; IGFBP3
* IRS1/IRS4/133238687 [IRS3] -> PIK3R1 group (PIK3R1, PIK3R3, PIK3R2, PIK3CD, PIK3CA, PIK3CB)
* PIK3R1 group -> AKT3/AKT2/AKT1
* AKT3/AKT2/AKT1 -| GSK3B
* AKT3/AKT2/AKT1 -> MTOR (indirect effect)
* MTOR => IGF1; JUNB; SOCS1/SOCS2/SOCS3; FOS; IGFBP3
* GSK3B =| IGF1; JUNB; SOCS1/SOCS2/SOCS3; FOS; IGFBP3
* STAT1 group => IGF1; JUNB; SOCS1/SOCS2/SOCS3; FOS; IGFBP3
* PTK2 -> BCAR1; CRKL/CRK
* MAP2K3/MAP2K4 -> MAPK8/MAPK10/MAPK9; MAPK14 group (MAPK14, MAPK13, MAPK12, MAPK11) (phosphorylation)

Genes
* PIK3CD (133227815): phosphatidylinositol-4,5-bisphosphate 3-kinase catalytic subunit alpha/beta/delta [K00922; EC 2.7.1.153]
* PIK3CA (133246704): phosphatidylinositol-4,5-bisphosphate 3-kinase catalytic subunit alpha/beta/delta [K00922; EC 2.7.1.153]
* PIK3CB (133249688): phosphatidylinositol-4,5-bisphosphate 3-kinase catalytic subunit alpha/beta/delta [K00922; EC 2.7.1.153]
* PLCG1 (133259725): phosphatidylinositol phospholipase C, gamma-1 [K01116; EC 3.1.4.11]
* PIK3R1 (133233505): phosphoinositide-3-kinase regulatory subunit alpha/beta/delta [K02649]
* PIK3R3 (133244661): phosphoinositide-3-kinase regulatory subunit alpha/beta/delta [K02649]
* PIK3R2 (133250392): phosphoinositide-3-kinase regulatory subunit alpha/beta/delta [K02649]
* PRKCA (133232989): classical protein kinase C alpha type [K02677; EC 2.7.11.13]
* GSK3B (133237455): glycogen synthase kinase 3 beta [K03083; EC 2.7.11.26]
* SOS2 (133255258): son of sevenless [K03099]
* SOS1 (133256909): son of sevenless [K03099]
* SSTR2 (133232945): somatostatin receptor 2 [K04218]
* SSTR3 (133247932): somatostatin receptor 3 [K04219]
* SSTR5 (133238950): somatostatin receptor 5 [K04221]
* GHSR (133247188): growth hormone secretagogue receptor [K04284]
* PRKACB (133244383): protein kinase A [K04345; EC 2.7.11.11]
* PRKACA (133250541): protein kinase A [K04345; EC 2.7.11.11]
* GRB2 (133232885): growth factor receptor-bound protein 2 [K04364]
* RAF1 (133235543): RAF proto-oncogene serine/threonine-protein kinase [K04366; EC 2.7.11.1]
* MAP2K1 (133255661): mitogen-activated protein kinase kinase 1 [K04368; EC 2.7.12.2]
* MAP2K2 (133250870): mitogen-activated protein kinase kinase 2 [K04369; EC 2.7.12.2]
* MAPK1 (133229177): mitogen-activated protein kinase 1/3 [K04371; EC 2.7.11.24]
* MAPK3 (133238450): mitogen-activated protein kinase 1/3 [K04371; EC 2.7.11.24]
* ATF4 (133248413): cyclic AMP-dependent transcription factor ATF-4 [K04374]
* FOS (133254987): proto-oncogene protein c-fos [K04379]
* MAP2K4 (133232110): mitogen-activated protein kinase kinase 4 [K04430; EC 2.7.12.2]
* MAP2K3 (133232201): mitogen-activated protein kinase kinase 3 [K04432; EC 2.7.12.2]
* CRKL (133229190): C-crk adapter molecule crk [K04438]
* CRK (133231904): C-crk adapter molecule crk [K04438]
* MAPK8 (133240572): mitogen-activated protein kinase 8/9/10 (c-Jun N-terminal kinase) [K04440; EC 2.7.11.24]
* MAPK10 (133249809): mitogen-activated protein kinase 8/9/10 (c-Jun N-terminal kinase) [K04440; EC 2.7.11.24]
* MAPK9 (133250268): mitogen-activated protein kinase 8/9/10 (c-Jun N-terminal kinase) [K04440; EC 2.7.11.24]
* MAPK14 (133236154): p38 MAP kinase [K04441; EC 2.7.11.24]
* MAPK13 (133236156): p38 MAP kinase [K04441; EC 2.7.11.24]
* MAPK12 (133248575): p38 MAP kinase [K04441; EC 2.7.11.24]
* MAPK11 (133248576): p38 MAP kinase [K04441; EC 2.7.11.24]
* JAK2 (133252625): Janus kinase 2 [K04447; EC 2.7.10.2]
* AKT3 (133227689): RAC serine/threonine-protein kinase [K04456; EC 2.7.11.1]
* AKT2 (133230605): RAC serine/threonine-protein kinase [K04456; EC 2.7.11.1]
* AKT1 (133234666): RAC serine/threonine-protein kinase [K04456; EC 2.7.11.1]
* CREBBP (133238183): E1A/CREB-binding protein [K04498; EC 2.3.1.48]
* EP300 (133248436): E1A/CREB-binding protein [K04498; EC 2.3.1.48]
* GHRHR (133246171): growth hormone releasing hormone receptor [K04584]
* GNAI2 (133235379): guanine nucleotide-binding protein G(i) subunit alpha [K04630]
* GNAI3 (133244154): guanine nucleotide-binding protein G(i) subunit alpha [K04630]
* GNAI1 (133245990): guanine nucleotide-binding protein G(i) subunit alpha [K04630]
* GNAS (133259475): guanine nucleotide-binding protein G(s) subunit alpha [K04632]
* 133259478: guanine nucleotide-binding protein G(s) subunit alpha [K04632]
* 133252724: guanine nucleotide-binding protein G(q) subunit alpha [K04634]
* GNA11 (133250903): guanine nucleotide-binding protein subunit alpha-11 [K04635]
* STAT3 (133232446): signal transducer and activator of transcription 3 [K04692]
* SOCS1 (133238242): suppressor of cytokine signaling 1 [K04694]
* SOCS2 (133247232): suppressor of cytokine signaling 2 [K04695]
* SOCS3 (133232803): suppressor of cytokine signaling 3 [K04696]
* CACNA1C (133248333): voltage-dependent calcium channel L type alpha-1C [K04850]
* CACNA1D (133235310): voltage-dependent calcium channel L type alpha-1D [K04851]
* CACNA1S (133228225): voltage-dependent calcium channel L type alpha-1S [K04857]
* ITPR1 (133235182): inositol 1,4,5-triphosphate receptor type 1 [K04958]
* ITPR2 (133247993): inositol 1,4,5-triphosphate receptor type 2 [K04959]
* GHR (133233630): growth hormone receptor [K05080]
* SST (133245406): somatostatin [K05237]
* GHRH (133258861): growth hormone-releasing hormone [K05260]
* 133232639: growth hormone [K05438]
* IGF1 (133247811): insulin-like growth factor 1 [K05459]
* PTK2 (133260283): focal adhesion kinase 1 [K05725; EC 2.7.10.2]
* BCAR1 (133229961): breast cancer anti-estrogen resistance 1 [K05726]
* PLCB3 (133241372): phosphatidylinositol phospholipase C, beta [K05858; EC 3.1.4.11]
* PLCB2 (133256051): phosphatidylinositol phospholipase C, beta [K05858; EC 3.1.4.11]
* PLCB1 (133258896): phosphatidylinositol phospholipase C, beta [K05858; EC 3.1.4.11]
* PLCB4 (133258898): phosphatidylinositol phospholipase C, beta [K05858; EC 3.1.4.11]
* PLCG2 (133229919): phosphatidylinositol phospholipase C, gamma-2 [K05859; EC 3.1.4.11]
* CREB1 (133227791): cyclic AMP-responsive element-binding protein 1 [K05870]
* SHC1 (133239926): SHC-transforming protein 1 [K06279]
* MTOR (133227796): serine/threonine-protein kinase mTOR [K07203; EC 2.7.11.1]
* KRAS (133248006): GTPase KRas [K07827]
* NRAS (133243503): GTPase NRas [K07828]
* ADCY1 (133246280): adenylate cyclase 1 [K08041; EC 4.6.1.1]
* ADCY2 (133233764): adenylate cyclase 2 [K08042; EC 4.6.1.1]
* ADCY3 (133257352): adenylate cyclase 3 [K08043; EC 4.6.1.1]
* ADCY4 (133255752): adenylate cyclase 4 [K08044; EC 4.6.1.1]
* ADCY5 (133241582): adenylate cyclase 5 [K08045; EC 4.6.1.1]
* ADCY6 (133247454): adenylate cyclase 6 [K08046; EC 4.6.1.1]
* ADCY7 (133230152): adenylate cyclase 7 [K08047; EC 4.6.1.1]
* ADCY8 (133260332): adenylate cyclase 8 [K08048; EC 4.6.1.1]
* ADCY9 (133238190): adenylate cyclase 9 [K08049; EC 4.6.1.1]
* JUNB (133250583): transcription factor jun-B [K09028]
* CREB5 (133246201): cyclic AMP-responsive element-binding protein 5 [K09047]
* CREB3L1 (133227026): cyclic AMP-responsive element-binding protein 3 [K09048]
* CREB3L4 (133240447): cyclic AMP-responsive element-binding protein 3 [K09048]
* CREB3L2 (133246471): cyclic AMP-responsive element-binding protein 3 [K09048]
* CREB3L3 (133250867): cyclic AMP-responsive element-binding protein 3 [K09048]
* CREB3 (133253303): cyclic AMP-responsive element-binding protein 3 [K09048]
* ATF6B (133236476): cyclic AMP-dependent transcription factor ATF-6 beta [K09049]
* IGFBP3 (133246277): insulin-like growth factor-binding protein 3 [K10138]
* STAT1 (133261771): signal transducer and activator of transcription 1 [K11220]
* STAT5A (133232444): signal transducer and activator of transcription 5A [K11223]
* STAT5B (133232445): signal transducer and activator of transcription 5B [K11224]
* IRS1 (133229939): insulin receptor substrate 1 [K16172]
* 133238687: insulin receptor substrate 3 [K17445]
* IRS4 (133243027): insulin receptor substrate 4 [K17446]
* SHC2 (133251159): SHC-transforming protein 2 [K17447]
* SHC3 (133253079): SHC-transforming protein 3 [K17448]
* SHC4 (133254685): SHC-transforming protein 4 [K17449]
* PRKCB (133238399): classical protein kinase C beta type [K19662; EC 2.7.11.13]
* PRKCG (133231035): classical protein kinase C gamma type [K19663; EC 2.7.11.13]
* MRAP2 (133254001): melanocortin-2 receptor accessory protein 2 [K25968]
